UMP biosynthesis via salvage pathway in Companilactobacillus mindensis DSM 14500

Class: Pyrimidine metabolism. Proteins placed by automatic annotation (unreviewed entries).

Sub-pathway: UMP from uracil
Step 1 of 1: uracil phosphoribosyltransferase (EC 2.4.2.9). Genes: upp (FD29_GL002162, A0A0R1QQU2)
  UMP + diphosphate = 5-phospho-alpha-D-ribose 1-diphosphate + uracil [RHEA:13017]
